Pathway: Acute myeloid leukemia - Peromyscus maniculatus bairdii (prairie deer mouse)
KEGG pathway pmav05221
Organism: Peromyscus maniculatus bairdii (prairie deer mouse) (Eukaryotes > Animals > Mammals > Rodents)
Projected from a reference pathway through KEGG orthologs, so not all of it need apply to this organism.
Only part of this genome's gene assignments is listed here.
Class: Human Diseases > Cancer: specific types

[Interactions and regulation (reference wiring, genes placed by orthology)]
Key: -> activation, -| inhibition, => induced expression, =| repressed expression, --- binding, -+- dissociation, ..> indirect effect, -/- lost interaction, ... state change.
Kit -> Pik3cb group (Pik3cb, Pik3ca, Pik3cd, Pik3r1, Pik3r2, Pik3r3); Grb2; Stat3/Stat5b/102928774 [STAT5A]
Grb2 -> Sos2/Sos1
Sos2/Sos1 -> Hras/Kras/Nras
Hras/Kras/Nras -> Pik3cb group; Braf/Raf1/Araf
Pik3cb group is linked to Akt1/Akt2/Akt3 via Phosphatidylinositol-3,4,5-trisphosphate
Akt1/Akt2/Akt3 -> Chuk/Ikbkb/Ikbkg; Mtor (phosphorylation)
Akt1/Akt2/Akt3 -| Bad (phosphorylation)
Chuk/Ikbkb/Ikbkg ..> Nfkb1/Rela
Mtor -> Rps6kb2/Rps6kb1
Mtor -| Eif4ebp1
Braf/Raf1/Araf -> Map2k1/Map2k2 (phosphorylation)
Map2k1/Map2k2 -> Mapk3/Mapk1 (phosphorylation)
Stat3/Stat5b/102928774 [STAT5A] => Pim1; Pim2
Flt3 -> Pik3cb group; Grb2; Stat3/Stat5b/102928774 [STAT5A]
Flt3 -| Cebpa
Nras -> Pik3cb group; Braf/Raf1/Araf
Kras -> Pik3cb group; Braf/Raf1/Araf
Runx1 -/- Csf1r
Runx1/Runx1t1 -| Cebpa
Runx1/Runx1t1 => Jup
Jup => Ccnd1; Myc; Ppard
Jup --- Tcf7/Tcf7l2/Lef1
Zbtb16 => Ccna1/Ccna2; Jup
Zbtb16 =| Dusp6

[Genes]
Pik3cb (102906892): phosphatidylinositol-4,5-bisphosphate 3-kinase catalytic subunit alpha/beta/delta [K00922; EC 2.7.1.153]
Pik3ca (102918619): phosphatidylinositol-4,5-bisphosphate 3-kinase catalytic subunit alpha/beta/delta [K00922; EC 2.7.1.153]
Pik3cd (102928290): phosphatidylinositol-4,5-bisphosphate 3-kinase catalytic subunit alpha/beta/delta [K00922; EC 2.7.1.153]
Bad (102907851): Bcl-2-antagonist of cell death [K02158]
Nfkb1 (102922508): nuclear factor NF-kappa-B p105 subunit [K02580]
Tcf7 (102905415): transcription factor 7 [K02620]
Pik3r1 (102905601): phosphoinositide-3-kinase regulatory subunit alpha/beta/delta [K02649]
Pik3r2 (102908587): phosphoinositide-3-kinase regulatory subunit alpha/beta/delta [K02649]
Pik3r3 (102926430): phosphoinositide-3-kinase regulatory subunit alpha/beta/delta [K02649]
Hras (102905357): GTPase HRas [K02833]
Sos2 (102904772): son of sevenless [K03099]
Sos1 (102907762): son of sevenless [K03099]
Grb2 (102905749): growth factor receptor-bound protein 2 [K04364]
Braf (102907686): (RefSeq) serine\/threonine-protein kinase B-raf isoform X10 [K04365; EC 2.7.11.1]
Raf1 (102913391): (RefSeq) RAF proto-oncogene serine\/threonine-protein kinase [K04366; EC 2.7.11.1]
Map2k1 (102908507): (RefSeq) dual specificity mitogen-activated protein kinase kinase 1 isoform X1 [K04368; EC 2.7.12.2]
Map2k2 (102918665): (RefSeq) dual specificity mitogen-activated protein kinase kinase 2 isoform X2 [K04369; EC 2.7.12.2]
Mapk3 (102904106): (RefSeq) mitogen-activated protein kinase 3 [K04371; EC 2.7.11.24]
Mapk1 (102918009): (RefSeq) mitogen-activated protein kinase 1 [K04371; EC 2.7.11.24]
Myc (102914254): Myc proto-oncogene protein [K04377]
Cd14 (143269554): monocyte differentiation antigen CD14 [K04391]
143269556: monocyte differentiation antigen CD14 [K04391]
Akt1 (102913956): (RefSeq) RAC-alpha serine\/threonine-protein kinase [K04456; EC 2.7.11.1]
Akt2 (102916483): (RefSeq) RAC-beta serine\/threonine-protein kinase isoform X1 [K04456; EC 2.7.11.1]
Akt3 (102925608): (RefSeq) RAC-gamma serine\/threonine-protein kinase isoform X1 [K04456; EC 2.7.11.1]
Chuk (102914771): (RefSeq) inhibitor of nuclear factor kappa-B kinase subunit alpha isoform X1 [K04467; EC 2.7.11.10]
Tcf7l2 (102926102): transcription factor 7-like 2 [K04491]
Lef1 (102906041): lymphoid enhancer-binding factor 1 [K04492]
Ccnd1 (102915346): G1/S-specific cyclin-D1 [K04503]
Ppard (102924965): peroxisome proliferator-activated receptor delta [K04504]
Rps6kb2 (102910356): (RefSeq) ribosomal protein S6 kinase beta-2 [K04688; EC 2.7.11.1]
Rps6kb1 (102921049): (RefSeq) ribosomal protein S6 kinase beta-1 isoform X2 [K04688; EC 2.7.11.1]
Stat3 (102928075): signal transducer and activator of transcription 3 [K04692]
Pim1 (102914859): (RefSeq) serine\/threonine-protein kinase pim-1 isoform X1 [K04702; EC 2.7.11.1]
Rela (102921752): transcription factor p65 [K04735]
Csf1r (102915389): (RefSeq) macrophage colony-stimulating factor 1 receptor isoform X2 [K05090; EC 2.7.10.1]
Kit (102927627): (RefSeq) mast/stem cell growth factor receptor Kit isoform X1 [K05091; EC 2.7.10.1]
Flt3 (102923705): (RefSeq) receptor-type tyrosine-protein kinase FLT3 isoform X1 [K05092; EC 2.7.10.1]
Itgam (102924220): (RefSeq) integrin alpha-M [K06461]
Ccna1 (102907014): (RefSeq) cyclin-A1 [K06627]
Ccna2 (102920273): (RefSeq) cyclin-A2 [K06627]
Mtor (102909047): (RefSeq) serine\/threonine-protein kinase mTOR [K07203; EC 2.7.11.1]
Eif4ebp1 (102925229): eukaryotic translation initiation factor 4E binding protein 1 [K07205]
Ikbkb (102911820): (RefSeq) inhibitor of nuclear factor kappa-B kinase subunit beta [K07209; EC 2.7.11.10]
Ikbkg (102918216): (RefSeq) NF-kappa-B essential modulator isoform X1 [K07210]
Kras (102914260): GTPase KRas [K07827]
Nras (102928135): GTPase NRas [K07828]
Runx1 (102914131): runt-related transcription factor 1 [K08367]
Pim2 (102912869): (RefSeq) serine\/threonine-protein kinase pim-2 [K08806; EC 2.7.11.1]
Araf (102908602): (RefSeq) serine\/threonine-protein kinase A-Raf isoform X2 [K08845; EC 2.7.11.1]
Cebpa (102919815): CCAAT/enhancer binding protein (C/EBP), alpha [K09055]
Cebpe (102923956): CCAAT/enhancer binding protein (C/EBP), epsilon [K10051]
Runx1t1 (102923533): CBFA2/RNUX1 translocation partner 1 [K10053]
Zbtb16 (102911925): zinc finger and BTB domain-containing protein 16 [K10055]
Jup (102920279): junction plakoglobin [K10056]
102928774: signal transducer and activator of transcription 5A [K11223]
Stat5b (102927579): signal transducer and activator of transcription 5B [K11224]
Dusp6 (102907940): dual specificity protein phosphatase 6 [K21946; EC 3.1.3.16, 3.1.3.48]
